Isopentenyl diphosphate biosynthesis via DXP pathway in Malacoplasma iowae DK-CPA

Class: Isoprenoid biosynthesis. Proteins placed by automatic annotation (unreviewed entries).

Sub-pathway: isopentenyl diphosphate from 1-deoxy-D-xylulose 5-phosphate
Step 1 of 6: 1-deoxy-D-xylulose-5-phosphate reductoisomerase (EC 1.1.1.267). Genes: dxr (P271_186, A0A084U317)
  2-C-methyl-D-erythritol 4-phosphate + NADP(+) = 1-deoxy-D-xylulose 5-phosphate + NADPH + H(+) [RHEA:13717]
Step 4 of 6: 2-C-methyl-D-erythritol 2,4-cyclodiphosphate synthase (EC 4.6.1.12). Genes: ispF (P271_350, A0A084U3H4)
  4-CDP-2-C-methyl-D-erythritol 2-phosphate = 2-C-methyl-D-erythritol 2,4-cyclic diphosphate + CMP [RHEA:23864]
Step 5 of 6: (E)-4-hydroxy-3-methylbut-2-enyl-diphosphate synthase (flavodoxin) (EC 1.17.7.3). Genes: ispG (P271_586, A0A084U443)
  (2E)-4-hydroxy-3-methylbut-2-enyl diphosphate + oxidized [flavodoxin] + H2O + 2 H(+) = 2-C-methyl-D-erythritol 2,4-cyclic diphosphate + reduced [flavodoxin] [RHEA:43604]
Step 6 of 6: 4-hydroxy-3-methylbut-2-enyl diphosphate reductase (EC 1.17.7.4). Genes: ispH (P271_25, A0A084U2L5)
  dimethylallyl diphosphate + 2 oxidized [2Fe-2S]-[ferredoxin] + H2O = (2E)-4-hydroxy-3-methylbut-2-enyl diphosphate + 2 reduced [2Fe-2S]-[ferredoxin] + 2 H(+) [RHEA:24825]
  isopentenyl diphosphate + 2 oxidized [2Fe-2S]-[ferredoxin] + H2O = (2E)-4-hydroxy-3-methylbut-2-enyl diphosphate + 2 reduced [2Fe-2S]-[ferredoxin] + 2 H(+) [RHEA:24488]
